MapMan bin: DNA damage response > homologous recombination repair (HR) > Smc5-Smc6 complex > NSE5-NSE6 subcomplex
Species: Citrus clementina
Database: MapMan bin assignment (PLAZA 5.0)
Identifier: 14.3.6.3
Parent bin: DNA damage response > homologous recombination repair (HR) > Smc5-Smc6 complex
Child terms with annotated genes: DNA damage response > homologous recombination repair (HR) > Smc5-Smc6 complex > NSE5-NSE6 subcomplex > component NSE5 (1); DNA damage response > homologous recombination repair (HR) > Smc5-Smc6 complex > NSE5-NSE6 subcomplex > component NSE6/SNI1 (1)

DNA damage response > homologous recombination repair (HR) > Smc5-Smc6 complex > NSE5-NSE6 subcomplex > component NSE5 (1):
- LOC18034531 (uncharacterized LOC18034531)

DNA damage response > homologous recombination repair (HR) > Smc5-Smc6 complex > NSE5-NSE6 subcomplex > component NSE6/SNI1 (1):
LOC18053410
